UMP biosynthesis via salvage pathway in Neomesorhizobium albiziae

Class: Pyrimidine metabolism. Proteins placed by automatic annotation (unreviewed entries).

Sub-pathway: UMP from uracil
Step 1 of 1: uracil phosphoribosyltransferase (EC 2.4.2.9). Genes: upp (SAMN04488498_102387, A0A1I3WP44)
  UMP + diphosphate = 5-phospho-alpha-D-ribose 1-diphosphate + uracil [RHEA:13017]
